Organism: Alteromonas aestuariivivens. Proteins placed by automatic annotation (unreviewed entries).

Sub-pathway: L-homocysteine from S-adenosyl-L-homocysteine
Step 1 of 1: adenosylhomocysteinase (EC 3.13.2.1). Genes: ahcY (DXV75_00485, A0A3D8MGS5)
  S-adenosyl-L-homocysteine + H2O = L-homocysteine + adenosine [RHEA:21708]

Pathway: L-homocysteine biosynthesis (amino-acid biosynthesis) in Alteromonas aestuariivivens.
